Selenocompound metabolism - Natrinema halophilum
KEGG pathway haly00450
Organism: Natrinema halophilum (Prokaryotes > Archaea > Methanobacteriota > Natrinema)
Derived from the reference map by orthology, which does not show that the pathway is active here.
Class: Metabolism > Metabolism of other amino acids

[Reactions]
L-Selenocysteine => L-Alanine + Hydrogen selenide. L-Selenocysteine + Reduced acceptor <=> Hydrogen selenide + L-Alanine + Acceptor (R03599, EC 4.4.1.16). Catalysed by cysteine desulfurase / selenocysteine lyase: HYG82_10050, HYG82_14490.
Selenate => Adenylyl selenate. ATP + Selenate <=> Diphosphate + Adenylyl selenate (R04929, EC 2.7.7.4). Catalysed by sulfate adenylyltransferase: sat (HYG82_08445).
Selenohomocysteine => L-Selenomethionine. Selenohomocysteine + 5-Methyltetrahydropteroyltri-L-glutamate <=> L-Selenomethionine + Tetrahydropteroyltri-L-glutamate (R09365, EC 2.1.1.14). Catalysed by 5-methyltetrahydropteroyltriglutamate--homocysteine methyltransferase: HYG82_04320, HYG82_04325.
L-Selenomethionine => Selenomethionyl-tRNA(Met). ATP + L-Selenomethionine + tRNA(Met) <=> AMP + Diphosphate + Selenomethionyl-tRNA(Met) (R04773, EC 6.1.1.10). Catalysed by methionyl-tRNA synthetase: metG (HYG82_19540).
Selenite => Hydrogen selenide. Hydrogen selenide + 3 NADP+ + 3 H2O <=> Selenite + 3 NADPH + 5 H+ (R03596, EC 1.8.1.9). Catalysed by thioredoxin reductase (NADPH): HYG82_04370, HYG82_05630, HYG82_07210, HYG82_07905, HYG82_11030, HYG82_14800, HYG82_18635, HYG82_22750.
Methylselenic acid => Methaneselenol. 2 NADPH + 2 H+ + Methylselenic acid <=> 2 NADP+ + 2 H2O + Methaneselenol (R09372, EC 1.8.1.9). Catalysed by thioredoxin reductase (NADPH): HYG82_04370, HYG82_05630, HYG82_07210, HYG82_07905, HYG82_11030, HYG82_14800, HYG82_18635, HYG82_22750.
